Multi-process regulation > circadian clock system > evening element regulation > Evening Complex (EC)
Arabidopsis thaliana, MapMan bin assignment (MapMan store resource 532)

Identifier: 27.1.6.3
Parent bin: Multi-process regulation > circadian clock system > evening element regulation
Child terms with annotated genes: Multi-process regulation > circadian clock system > evening element regulation > Evening Complex (EC) > component LUX (2); Multi-process regulation > circadian clock system > evening element regulation > Evening Complex (EC) > component ELF3 (2); Multi-process regulation > circadian clock system > evening element regulation > Evening Complex (EC) > component ELF4 (5)

Multi-process regulation > circadian clock system > evening element regulation > Evening Complex (EC) > component LUX (2):
- BOA (Homeodomain-like superfamily protein)
- PCL1 (Homeodomain-like superfamily protein)

Multi-process regulation > circadian clock system > evening element regulation > Evening Complex (EC) > component ELF3 (2):
AT3G21320 ELF3

Multi-process regulation > circadian clock system > evening element regulation > Evening Complex (EC) > component ELF4 (5):
ELF4, ELF4-L1, ELF4-L2, ELF4-L3, ELF4-L4
